A KEGG organism pathway
Organism: Shewanella aestuarii (Prokaryotes > Bacteria > other Gammaproteobacteria > Shewanella)
Projected from a reference pathway through KEGG orthologs, so not all of it need apply to this organism.

## Reaction sequence 1
(1) Oxaloacetate + Propanoyl-CoA <=> 2-Methylcitrate. 2-Methylcitrate + CoA <=> Propanoyl-CoA + Oxaloacetate + H2O (R00931, EC 2.3.3.5). Catalysed by 2-methylcitrate synthase: prpC (HBH39_08130).
(2) 2-Methylcitrate => 2-Methyl-trans-aconitate. 2-Methylcitrate <=> 2-Methyl-trans-aconitate + H2O (R11263, EC 4.2.1.117). Catalysed by 2-methylcitrate dehydratase (2-methyl-trans-aconitate forming): acnD (HBH39_08135).
(3) 2-Methyl-trans-aconitate <=> (Z)-But-2-ene-1,2,3-tricarboxylate (R11264, EC 5.3.3.-). Catalysed by 2-methylaconitate isomerase: prpF (HBH39_08140).
(4) (Z)-But-2-ene-1,2,3-tricarboxylate <=> (2S,3R)-3-Hydroxybutane-1,2,3-tricarboxylate. (2S,3R)-3-Hydroxybutane-1,2,3-tricarboxylate <=> (Z)-But-2-ene-1,2,3-tricarboxylate + H2O (R04425, EC 4.2.1.99). Catalysed by aconitate hydratase 2 / 2-methylisocitrate dehydratase: acnB (HBH39_01600).
(5) (2S,3R)-3-Hydroxybutane-1,2,3-tricarboxylate <=> Succinate. (2S,3R)-3-Hydroxybutane-1,2,3-tricarboxylate <=> Pyruvate + Succinate (R00409, EC 4.1.3.30). Catalysed by isocitrate/methylisocitrate lyase: aceA (HBH39_04695); methylisocitrate lyase: prpB (HBH39_08125).
(6) Succinate => Fumarate. Quinone + Succinate <=> Hydroquinone + Fumarate (R02164, EC 1.3.5.1). Catalysed by succinate dehydrogenase flavoprotein subunit: sdhA (HBH39_10055); succinate dehydrogenase iron-sulfur subunit: HBH39_10050; succinate dehydrogenase cytochrome b subunit: sdhC (HBH39_10065); succinate dehydrogenase membrane anchor subunit: sdhD (HBH39_10060).
(7) Fumarate => (S)-Malate. (S)-Malate <=> Fumarate + H2O (R01082, EC 4.2.1.2). Catalysed by fumarate hydratase, class I: HBH39_08560.
(8) (S)-Malate => Oxaloacetate. (S)-Malate + NAD+ <=> Oxaloacetate + NADH + H+ (R00342, EC 1.1.1.37). Catalysed by malate dehydrogenase: mdh (HBH39_03695).

## Further reactions
  Propenoyl-CoA <=> 3-Hydroxypropionyl-CoA. 3-Hydroxypropionyl-CoA <=> Propenoyl-CoA + H2O (R03045, EC 4.2.1.17). Catalysed by 3-hydroxyacyl-CoA dehydrogenase / enoyl-CoA hydratase / 3-hydroxybutyryl-CoA epimerase: fadJ (HBH39_11405); 3-hydroxyacyl-CoA dehydrogenase / enoyl-CoA hydratase / 3-hydroxybutyryl-CoA epimerase / enoyl-CoA isomerase: fadB (HBH39_00065).
  3-Oxopropanoate => Acetyl-CoA. 3-Oxopropanoate + CoA + NAD+ <=> Acetyl-CoA + CO2 + NADH + H+ (R00705, EC 1.2.1.18, 1.2.1.27). Catalysed by malonate-semialdehyde dehydrogenase (acetylating) / methylmalonate-semialdehyde dehydrogenase: HBH39_10880, HBH39_13085.
  3-Oxopropanoate => Acetyl-CoA. 3-Oxopropanoate + CoA + NADP+ <=> Acetyl-CoA + CO2 + NADPH + H+ (R00706, EC 1.2.1.18). Catalysed by malonate-semialdehyde dehydrogenase (acetylating) / methylmalonate-semialdehyde dehydrogenase: HBH39_10880, HBH39_13085.
  Propanoyl-CoA <=> Propionyladenylate. Propionyladenylate + CoA <=> AMP + Propanoyl-CoA (R00926, EC 6.2.1.1, 6.2.1.17). Catalysed by acetyl-CoA synthetase: acs (HBH39_07335); propionyl-CoA synthetase: HBH39_05745.
  Propionyladenylate <=> Propanoate. ATP + Propanoate <=> Diphosphate + Propionyladenylate (R01354, EC 6.2.1.1, 6.2.1.17). Catalysed by acetyl-CoA synthetase: acs; propionyl-CoA synthetase: HBH39_05745.
  Propanoyl phosphate <=> Propanoyl-CoA. Propanoyl-CoA + Orthophosphate <=> Propanoyl phosphate + CoA (R00921, EC 2.3.1.8). Catalysed by phosphate acetyltransferase: pta (HBH39_06745).
  2-Oxobutanoate <=> Propanoyl-CoA. 2-Oxobutanoate + CoA <=> Propanoyl-CoA + Formate (R06987, EC 2.3.1.54). Catalysed by formate C-acetyltransferase: pflB (HBH39_06765).
  Thiamin diphosphate + 2-Oxobutanoate => 2-(alpha-Hydroxypropyl)thiamine diphosphate. 2-Oxobutanoate + Thiamin diphosphate <=> 2-(alpha-Hydroxypropyl)thiamine diphosphate + CO2 (R10996, EC 1.2.4.4). Catalysed by 2-oxoisovalerate dehydrogenase E1 component subunit alpha: HBH39_08380; 2-oxoisovalerate dehydrogenase E1 component subunit beta: HBH39_08385; 2-oxoisovalerate dehydrogenase E1 component: HBH39_18205.
  2-(alpha-Hydroxypropyl)thiamine diphosphate + Enzyme N6-(lipoyl)lysine <=> Enzyme N6-(S-propyldihydrolipoyl)lysine + Thiamin diphosphate (R10997, EC 1.2.4.4). Catalysed by 2-oxoisovalerate dehydrogenase E1 component subunit alpha: HBH39_08380; 2-oxoisovalerate dehydrogenase E1 component subunit beta: HBH39_08385; 2-oxoisovalerate dehydrogenase E1 component: HBH39_18205.
  Enzyme N6-(S-propyldihydrolipoyl)lysine => Enzyme N6-(dihydrolipoyl)lysine + Propanoyl-CoA. Propanoyl-CoA + Enzyme N6-(dihydrolipoyl)lysine <=> CoA + Enzyme N6-(S-propyldihydrolipoyl)lysine (R10998, EC 2.3.1.168). Catalysed by 2-oxoisovalerate dehydrogenase E2 component (dihydrolipoyl transacylase): HBH39_08390.
  Enzyme N6-(dihydrolipoyl)lysine => Enzyme N6-(lipoyl)lysine. Enzyme N6-(dihydrolipoyl)lysine + NAD+ <=> Enzyme N6-(lipoyl)lysine + NADH + H+ (R07618, EC 1.8.1.4). Catalysed by dihydrolipoyl dehydrogenase: lpdA (HBH39_01580).
  Propanoate <=> Propanoyl phosphate. ATP + Propanoate <=> ADP + Propanoyl phosphate (R01353, EC 2.7.2.1). Catalysed by acetate kinase: HBH39_06750.
  Propenoyl-CoA => Propanoyl-CoA. Propanoyl-CoA + NADP+ <=> Propenoyl-CoA + NADPH + H+ (R00919, EC 1.3.1.-). Catalysed by acrylyl-CoA reductase (NADPH): HBH39_16190.
  3-Oxopropanoate <=> beta-Alanine. L-Alanine + 3-Oxopropanoate <=> Pyruvate + beta-Alanine (R00907, EC 2.6.1.18). Catalysed by beta-alanine--pyruvate transaminase: HBH39_13080.
  beta-Alanine <=> 3-Oxopropanoate. beta-Alanine + 2-Oxoglutarate <=> 3-Oxopropanoate + L-Glutamate (R00908, EC 2.6.1.19). Catalysed by 4-aminobutyrate aminotransferase / (S)-3-amino-2-methylpropionate transaminase / 5-aminovalerate transaminase: gabT (HBH39_13000).
  (S)-Methylmalonate semialdehyde => Propanoyl-CoA. (S)-Methylmalonate semialdehyde + CoA + NAD+ <=> Propanoyl-CoA + CO2 + NADH + H+ (R00935, EC 1.2.1.27). Catalysed by malonate-semialdehyde dehydrogenase (acetylating) / methylmalonate-semialdehyde dehydrogenase: HBH39_10880, HBH39_13085.
  Succinate <=> Succinyl-CoA. ATP + Succinate + CoA <=> ADP + Orthophosphate + Succinyl-CoA (R00405, EC 6.2.1.5). Catalysed by succinyl-CoA synthetase alpha subunit: sucD (HBH39_10030); succinyl-CoA synthetase beta subunit: sucC (HBH39_10035).
  Methylglyoxal => Hydroxyacetone. Methylglyoxal + NADPH + H+ <=> Hydroxyacetone + NADP+ (R02528, EC 1.1.1.-). Catalysed by NADP-dependent alcohol dehydrogenase: HBH39_00335.

## Compounds on the reference map, across all species
Acetyl-CoA; Succinate; Thiamin diphosphate; Malonyl-CoA; Succinyl-CoA; beta-Alanine; Propanoyl-CoA; 2-Oxobutanoate; Glycerone phosphate; Propanoate; (S)-Lactate; 3-Oxopropanoate; (S)-Lactaldehyde; Propanal; Acrylic acid; Methylglyoxal; Propane-1,2-diol; (S)-Methylmalonyl-CoA; Propynoate; Lactoyl-CoA; Propenoyl-CoA; 3-Hydroxypropanoate; (R)-Methylmalonyl-CoA; Methylmalonate; 2-Methylcitrate; beta-Alanyl-CoA; Propanoyl phosphate; (Z)-But-2-ene-1,2,3-tricarboxylate; (2S,3R)-3-Hydroxybutane-1,2,3-tricarboxylate; Hydroxyacetone; 3-Hydroxypropionyl-CoA; Propane-1-ol; Propionyladenylate; 2-Hydroxybutanoic acid; 3-Oxopropionyl-CoA; (S)-Methylmalonate semialdehyde; Enzyme N6-(lipoyl)lysine; Enzyme N6-(dihydrolipoyl)lysine; 2-(alpha-Hydroxypropyl)thiamine diphosphate; Enzyme N6-(S-propyldihydrolipoyl)lysine; 2-Methyl-trans-aconitate

Name of this pathway: Propanoate metabolism - Shewanella aestuarii
KEGG pathway saes00640
Class: Metabolism > Carbohydrate metabolism

## Modules complete in this genome
  Methylcitrate cycle (M00982)

## Related pathways
  Glycolysis / Gluconeogenesis; Citrate cycle (TCA cycle); Glycine, serine and threonine metabolism; Cysteine and methionine metabolism; Valine, leucine and isoleucine degradation; beta-Alanine metabolism; Pyruvate metabolism; C5-Branched dibasic acid metabolism; Pantothenate and CoA biosynthesis
